Vesicle trafficking > endocytic trafficking > ubiquitylated cargo adaptation > cargo deubiquitination > deubiquitinase recruiting protein (BRO1)
Cucumis sativus, MapMan bin assignment (MapMan store resource 536)

Identifier: 22.3.2.2.2
Parent bin: Vesicle trafficking > endocytic trafficking > ubiquitylated cargo adaptation > cargo deubiquitination

Genes assigned to this bin (1):
- csav3_5g028640
